One subsystem of EMBL GEMs Cupriavidus gilardii CR3, a genome-scale metabolic model of Cupriavidus gilardii CR3: 170 reactions and 115 genes (part 1 of 2).
The model file names no subsystems; reactions are grouped by the subsystem or pathway that their identifiers have in BiGG, VMH, KEGG or MetaCyc, so a group may be only a fragment of its pathway.

reaction | equation | compartment | EC | gene rule | PMID
1,2 diacylglycerol transport via flipping (periplasm to cytoplasm, n-C16:1) | 1,2-Diacyl-sn-glycerol (dihexadec-9-enoyl, n-C16:1) [periplasm] → 1,2-Diacyl-sn-glycerol (dihexadec-9-enoyl, n-C16:1) [cytosol] | several | - | - | -
1,2 diacylglycerol transport via flipping (periplasm to cytoplasm, n-C18:1) | 1,2-Diacyl-sn-glycerol (dioctadec-11-enoyl, n-C18:1) [periplasm] → 1,2-Diacyl-sn-glycerol (dioctadec-11-enoyl, n-C18:1) [cytosol] | several | - | - | -
2-Acyl-sn-glycero-3-phosphoethanolamine (n-C12:0) transporter via facilitated diffusion (periplasm) | 2-Acyl-sn-glycero-3-phosphoethanolamine (n-C12:0) [periplasm] → 2-Acyl-sn-glycero-3-phosphoethanolamine (n-C12:0) [cytosol] | several | - | WP_053821641.1 | -
2-Acyl-sn-glycero-3-phosphoethanolamine (n-C14:0) transporter via facilitated diffusion (periplasm) | 2-Acyl-sn-glycero-3-phosphoethanolamine (n-C14:0) [periplasm] → 2-Acyl-sn-glycero-3-phosphoethanolamine (n-C14:0) [cytosol] | several | - | WP_053821641.1 | -
2-Acyl-sn-glycero-3-phosphoethanolamine (n-C14:1) transporter via facilitated diffusion (periplasm) | 2-Acyl-sn-glycero-3-phosphoethanolamine (n-C14:1) [periplasm] → 2-Acyl-sn-glycero-3-phosphoethanolamine (n-C14:1) [cytosol] | several | - | WP_053821641.1 | -
2-Acyl-sn-glycero-3-phosphoethanolamine (n-C16:0) transporter via facilitated diffusion (periplasm) | 2-Acyl-sn-glycero-3-phosphoethanolamine (n-C16:0) [periplasm] → 2-Acyl-sn-glycero-3-phosphoethanolamine (n-C16:0) [cytosol] | several | - | WP_053821641.1 | -
2-Acyl-sn-glycero-3-phosphoethanolamine (n-C16:1) transporter via facilitated diffusion (periplasm) | 2-Acyl-sn-glycero-3-phosphoethanolamine (n-C16:1) [periplasm] → 2-Acyl-sn-glycero-3-phosphoethanolamine (n-C16:1) [cytosol] | several | - | WP_053821641.1 | -
2-Acyl-sn-glycero-3-phosphoethanolamine (n-C18:0) transporter via facilitated diffusion (periplasm) | 2-Acyl-sn-glycero-3-phosphoethanolamine (n-C18:0) [periplasm] → 2-Acyl-sn-glycero-3-phosphoethanolamine (n-C18:0) [cytosol] | several | - | WP_053821641.1 | -
2-Acyl-sn-glycero-3-phosphoethanolamine (n-C18:1) transporter via facilitated diffusion (periplasm) | 2-Acyl-sn-glycero-3-phosphoethanolamine (n-C18:1) [periplasm] → 2-Acyl-sn-glycero-3-phosphoethanolamine (n-C18:1) [cytosol] | several | - | WP_053821641.1 | -
2-Acyl-sn-glycero-3-phosphoglycerol (n-C12:0) transporter via facilitated diffusion (periplasm) | 2-Acyl-sn-glycero-3-phosphoglycerol (n-C12:0) [periplasm] → 2-Acyl-sn-glycero-3-phosphoglycerol (n-C12:0) [cytosol] | several | - | WP_053821641.1 | -
2-Acyl-sn-glycero-3-phosphoglycerol (n-C14:0) transporter via facilitated diffusion (periplasm) | 2-Acyl-sn-glycero-3-phosphoglycerol (n-C14:0) [periplasm] → 2-Acyl-sn-glycero-3-phosphoglycerol (n-C14:0) [cytosol] | several | - | WP_053821641.1 | -
2-Acyl-sn-glycero-3-phosphoglycerol (n-C14:1) transporter via facilitated diffusion (periplasm) | 2-Acyl-sn-glycero-3-phosphoglycerol (n-C14:1) [periplasm] → 2-Acyl-sn-glycero-3-phosphoglycerol (n-C14:1) [cytosol] | several | - | WP_053821641.1 | -
2-Acyl-sn-glycero-3-phosphoglycerol (n-C16:0) transporter via facilitated diffusion (periplasm) | 2-Acyl-sn-glycero-3-phosphoglycerol (n-C16:0) [periplasm] → 2-Acyl-sn-glycero-3-phosphoglycerol (n-C16:0) [cytosol] | several | - | WP_053821641.1 | -
2-Acyl-sn-glycero-3-phosphoglycerol (n-C16:1) transporter via facilitated diffusion (periplasm) | 2-Acyl-sn-glycero-3-phosphoglycerol (n-C16:1) [periplasm] → 2-Acyl-sn-glycero-3-phosphoglycerol (n-C16:1) [cytosol] | several | - | WP_053821641.1 | -
2-Acyl-sn-glycero-3-phosphoglycerol (n-C18:0) transporter via facilitated diffusion (periplasm) | 2-Acyl-sn-glycero-3-phosphoglycerol (n-C18:0) [periplasm] → 2-Acyl-sn-glycero-3-phosphoglycerol (n-C18:0) [cytosol] | several | - | WP_053821641.1 | -
2-Acyl-sn-glycero-3-phosphoglycerol (n-C18:1) transporter via facilitated diffusion (periplasm) | 2-Acyl-sn-glycero-3-phosphoglycerol (n-C18:1) [periplasm] → 2-Acyl-sn-glycero-3-phosphoglycerol (n-C18:1) [cytosol] | several | - | WP_053821641.1 | -
2DHGLCNkt tpp | H+ [periplasm] + 2-Dehydro-D-gluconate [periplasm] → H+ [cytosol] + 2-Dehydro-D-gluconate [cytosol] | several | - | - | -
3,4DHBZ1t LPAREN pp RPAREN | H+ [periplasm] + 3,4-Dihydroxybenzoate [periplasm] ⇌ H+ [cytosol] + 3,4-Dihydroxybenzoate [cytosol] | several | - | WP_053822825.1 | -
3OXOADPt LPAREN pp RPAREN | H+ [periplasm] + 3-Oxoadipate [periplasm] ⇌ H+ [cytosol] + 3-Oxoadipate [cytosol] | several | - | WP_053820968.1 | -
4-hydroxybenzoaldehyde transport in via proton symport  (periplasm) | H+ [periplasm] + 4-Hydroxybenzaldehyde [periplasm] → H+ [cytosol] + 4-Hydroxybenzaldehyde [cytosol] | several | - | - | -
4 hydroxyphenylacetate transport in via proton symport periplasm | H+ [periplasm] + 4-Hydroxyphenylacetate [periplasm] → H+ [cytosol] + 4-Hydroxyphenylacetate [cytosol] | several | - | WP_053822409.1 or phnF | -
Acetoacetate transport via proton symport  (periplasm) | Acetoacetate [periplasm] + H+ [periplasm] ⇌ Acetoacetate [cytosol] + H+ [cytosol] | several | - | WP_053823769.1 | -
Acetate reversible transport via proton symport (periplasm) | Acetate [periplasm] + H+ [periplasm] ⇌ Acetate [cytosol] + H+ [cytosol] | several | - | WP_053822143.1 or WP_053823750.1 | -
Na+/Acetate symport (periplasm) | Acetate [periplasm] + Sodium [periplasm] ⇌ Acetate [cytosol] + Sodium [cytosol] | several | - | WP_053822143.1 | -
Adenine transport via proton symport (reversible) (periplasm) | Adenine [periplasm] + H+ [periplasm] ⇌ Adenine [cytosol] + H+ [cytosol] | several | - | WP_053824506.1 | -
Adenosine transport in via proton symport (periplasm) | Adenosine [periplasm] + H+ [periplasm] ⇌ Adenosine [cytosol] + H+ [cytosol] | several | - | - | -
L-alanine transport via ABC system (periplasm) | ATP [cytosol] + H2O [cytosol] + L-Alanine [periplasm] → ADP [cytosol] + L-Alanine [cytosol] + H+ [cytosol] + Phosphate [cytosol] | several | - | (WP_006576578.1 and WP_006576581.1 and FOB47_RS09835 and WP_053823349.1 and WP_053823350.1) or (WP_006576578.1 and WP_006576581.1 and WP_053823349.1 and WP_053823350.1 and FOB47_RS09520) | -
D-alanyl-D-alanine (DalaDala) transport via ABC system (periplasm) | ATP [cytosol] + H2O [cytosol] + D-Alanyl-D-alanine [periplasm] → ADP [cytosol] + D-Alanyl-D-alanine [cytosol] + H+ [cytosol] + Phosphate [cytosol] | several | - | (WP_053820830.1 and WP_053820832.1 and WP_053822580.1 and FOB47_RS23255 and WP_053823535.1) or (WP_053820832.1 and WP_053822580.1 and FOB47_RS23255 and WP_053823535.1 and WP_053824551.1) | -
Allantoin transport in via proton symport (periplasm) | Allantoin [periplasm] + H+ [periplasm] ⇌ Allantoin [cytosol] + H+ [cytosol] | several | - | WP_053822964.1 | -
Arsenite transporter via sodium antiport (periplasm) | Arsenite [cytosol] + Sodium [periplasm] → Sodium [cytosol] + Arsenite [periplasm] | several | - | WP_053821725.1 | -
L-aspartate transport via ABC system (periplasm) | ATP [cytosol] + H2O [cytosol] + L-Aspartate [periplasm] → ADP [cytosol] + L-Aspartate [cytosol] + H+ [cytosol] + Phosphate [cytosol] | several | 3.6.3.21 | gltK and FOB47_RS12335 and FOB47_RS12320 and FOB47_RS12325 | -
Aspartate transport via proton symport (2 H) (periplasm) | L-Aspartate [periplasm] + 2 H+ [periplasm] → L-Aspartate [cytosol] + 2 H+ [cytosol] | several | - | FOB47_RS24630 or WP_053823750.1 | -
L-aspartate transport in via proton symport (periplasm) | L-Aspartate [periplasm] + H+ [periplasm] → L-Aspartate [cytosol] + H+ [cytosol] | several | - | FOB47_RS20770 | -
Butanesulfonate transport via ABC system (periplasm) | ATP [cytosol] + H2O [cytosol] + Butanesulfonate [periplasm] → ADP [cytosol] + Butanesulfonate [cytosol] + H+ [cytosol] + Phosphate [cytosol] | several | - | (FOB47_RS12295 and WP_053823855.1 and FOB47_RS03490) or (FOB47_RS19045 and WP_053823855.1 and FOB47_RS03490) or (WP_053822070.1 and WP_053822429.1 and FOB47_RS06040) or (WP_053822430.1 and WP_053823855.1 and FOB47_RS03490) or (WP_053823741.1 and WP_053823751.1 and WP_082371762.1) or (WP_053823751.1 and FOB47_RS06040 and WP_082371762.1) | -
Butyrate transport via proton symport, reversible (periplasm) | Butyrate (n-C4:0) [periplasm] + H+ [periplasm] ⇌ Butyrate (n-C4:0) [cytosol] + H+ [cytosol] | several | - | WP_053822143.1 or WP_053823769.1 | -
Butyrate transport via sodium symport (periplasm) | Butyrate (n-C4:0) [periplasm] + Sodium [periplasm] → Butyrate (n-C4:0) [cytosol] + Sodium [cytosol] | several | - | WP_053822143.1 | -
Benzaldehyde transport in via proton symport (periplasm) | H+ [periplasm] + Benzaldehyde [periplasm] → H+ [cytosol] + Benzaldehyde [cytosol] | several | - | - | -
Benzoate transport in via proton symport (periplasm) | H+ [periplasm] + Benzoate [periplasm] → H+ [cytosol] + Benzoate [cytosol] | several | - | WP_053823591.1 or WP_053823750.1 | -
Catechol transport via diffusion   periplasm | Catechol [periplasm] ⇌ Catechol [cytosol] | several | - | - | -
Cadmium (Cd+2) transport out via proton antiport (periplasm) | Cadmium [cytosol] + H+ [periplasm] + Potassium [periplasm] → H+ [cytosol] + Potassium [cytosol] + Cadmium [periplasm] | several | - | czcC and czcB and WP_053821797.1 and WP_053824348.1 | -
L-Cysteinylglycine (Cys-Gly) transport via ABC system (periplasm) | ATP [cytosol] + H2O [cytosol] + Cys-Gly [periplasm] → ADP [cytosol] + Cys-Gly [cytosol] + H+ [cytosol] + Phosphate [cytosol] | several | - | (WP_053820830.1 and WP_053820832.1 and WP_053822580.1 and FOB47_RS23255 and WP_053823535.1) or (WP_053820832.1 and WP_053822580.1 and FOB47_RS23255 and WP_053823535.1 and WP_053824551.1) | -
Choline transport via ABC system (periplasm) | ATP [cytosol] + H2O [cytosol] + Choline [periplasm] → ADP [cytosol] + Choline [cytosol] + H+ [cytosol] + Phosphate [cytosol] | several | - | (WP_053821368.1 and WP_053821370.1 and WP_053823028.1) or (WP_053821369.1 and WP_053821370.1 and WP_053823028.1) | -
CITt kt | Citrate [periplasm] + H+ [periplasm] → Citrate [cytosol] + H+ [cytosol] | several | - | FOB47_RS22905 | -
CO2 transporter via diffusion (periplasm) | CO2 [periplasm] ⇌ CO2 [cytosol] | several | - | none (spontaneous) | -
Cobalt transport out via proton antiporter (periplasm) | Co2+ [cytosol] + H+ [periplasm] + Potassium [periplasm] → H+ [cytosol] + Potassium [cytosol] + Co2+ [periplasm] | several | - | czcC and czcB and WP_053821797.1 and WP_053824348.1 | -
L-carnitine transport via ABC system (periplasm) | ATP [cytosol] + H2O [cytosol] + L-Carnitine [periplasm] → ADP [cytosol] + L-Carnitine [cytosol] + H+ [cytosol] + Phosphate [cytosol] | several | - | (WP_053821368.1 and WP_053821370.1 and WP_053823028.1) or (WP_053821369.1 and WP_053821370.1 and WP_053823028.1) | -
L-carnitine outward transport (H+ antiport) | L-Carnitine [periplasm] + H+ [periplasm] ⇌ L-Carnitine [cytosol] + H+ [cytosol] | several | - | WP_053822368.1 | -
D-carnitine outward transport (H+ antiport) | D-Carnitine [periplasm] + H+ [periplasm] ⇌ D-Carnitine [cytosol] + H+ [cytosol] | several | - | WP_053822368.1 | -
D-alanine transport in via proton symport (periplasm) | D-Alanine [periplasm] + H+ [periplasm] → D-Alanine [cytosol] + H+ [cytosol] | several | - | - | -
D-lactate transport via proton symport (periplasm) | H+ [periplasm] + D-Lactate [periplasm] ⇌ H+ [cytosol] + D-Lactate [cytosol] | several | - | FOB47_RS20185 or WP_053823365.1 | -
Ethanesulfonate transport via ABC system (periplasm) | ATP [cytosol] + H2O [cytosol] + Ethanesulfonate [periplasm] → ADP [cytosol] + Ethanesulfonate [cytosol] + H+ [cytosol] + Phosphate [cytosol] | several | - | (WP_053822070.1 and WP_053822429.1 and FOB47_RS06040) or (WP_053823741.1 and WP_053823751.1 and WP_082371762.1) or (WP_053823751.1 and FOB47_RS06040 and WP_082371762.1) or (FOB47_RS06040 and WP_053824045.1 and WP_082371762.1) or (FOB47_RS03490 and WP_053824192.1 and FOB47_RS03495) | -
Ethanol reversible transport via diffusion (periplasm) | Ethanol [periplasm] ⇌ Ethanol [cytosol] | several | - | none (spontaneous) | -
Fatty-acid--CoA ligase (isobutanoate transport via vectoral Co-A coupling) | ATP [cytosol] + Coenzyme A [cytosol] + H+ [periplasm] + Isobutyrate [periplasm] → AMP [cytosol] + H+ [cytosol] + Diphosphate [cytosol] + Isobutyryl-CoA [cytosol] | several | - | - | -
Iron (III) transport via ABC system (GTP) (periplasm) | GTP [cytosol] + H2O [cytosol] + Fe3+ [periplasm] → Fe3+ [cytosol] + GDP [cytosol] + H+ [cytosol] + Phosphate [cytosol] | several | - | era | -
Enterochelin transport (secretion) | Enterochelin [cytosol] + H+ [periplasm] → H+ [cytosol] + Enterochelin [periplasm] | several | - | WP_053823942.1 | -
Fumarate transport via proton symport (2 H) (periplasm) | Fumarate [periplasm] + 2 H+ [periplasm] → Fumarate [cytosol] + 2 H+ [cytosol] | several | - | FOB47_RS24630 or WP_053823750.1 | -
Sn-glycerol-3-phosphocholine transport via ABC system (periplasm) | ATP [cytosol] + H2O [cytosol] + Sn-Glycero-3-phosphocholine [periplasm] → ADP [cytosol] + Sn-Glycero-3-phosphocholine [cytosol] + H+ [cytosol] + Phosphate [cytosol] | several | - | WP_006578418.1 and FOB47_RS18755 and ugpE and WP_053822031.1 | -
Sn-glycerol-3-phosphoethanolamine transport via ABC system (periplasm) | ATP [cytosol] + H2O [cytosol] + Sn-Glycero-3-phosphoethanolamine [periplasm] → ADP [cytosol] + Sn-Glycero-3-phosphoethanolamine [cytosol] + H+ [cytosol] + Phosphate [cytosol] | several | - | WP_006578418.1 and FOB47_RS18755 and ugpE and WP_053822031.1 | -
Sn-glycerol-3-phosphoglycerol transport via ABC system (periplasm) | ATP [cytosol] + H2O [cytosol] + Glycerophosphoglycerol [periplasm] → ADP [cytosol] + Glycerophosphoglycerol [cytosol] + H+ [cytosol] + Phosphate [cytosol] | several | - | WP_006578418.1 and FOB47_RS18755 and ugpE and WP_053822031.1 | -
Sn-glycerol-3-phosphoethanolamine transport via ABC system (periplasm) | ATP [cytosol] + H2O [cytosol] + Sn-Glycero-3-phospho-1-inositol [periplasm] → ADP [cytosol] + Sn-Glycero-3-phospho-1-inositol [cytosol] + H+ [cytosol] + Phosphate [cytosol] | several | - | WP_006578418.1 and FOB47_RS18755 and ugpE and WP_053822031.1 | -
Sn-glycerol-3-phosphoserine transport via ABC system (periplasm) | ATP [cytosol] + H2O [cytosol] + Glycerophosphoserine [periplasm] → ADP [cytosol] + Glycerophosphoserine [cytosol] + H+ [cytosol] + Phosphate [cytosol] | several | - | WP_006578418.1 and FOB47_RS18755 and ugpE and WP_053822031.1 | -
D-galacturonate transport via proton symport, reversible (periplasm) | D-Galacturonate [periplasm] + H+ [periplasm] ⇌ D-Galacturonate [cytosol] + H+ [cytosol] | several | - | FOB47_RS11540 or WP_082371585.1 | -
D-gluconate transport via proton symport, reversible (periplasm) | D-Gluconate [periplasm] + H+ [periplasm] ⇌ D-Gluconate [cytosol] + H+ [cytosol] | several | - | WP_053823698.1 | -
D-glucuronate transport via proton symport, reversible (periplasm) | D-Glucuronate [periplasm] + H+ [periplasm] ⇌ D-Glucuronate [cytosol] + H+ [cytosol] | several | - | FOB47_RS11540 or WP_082371585.1 | -
L-glutamine transport via ABC system (periplasm) | ATP [cytosol] + H2O [cytosol] + L-Glutamine [periplasm] → ADP [cytosol] + L-Glutamine [cytosol] + H+ [cytosol] + Phosphate [cytosol] | several | 3.6.3.21 | WP_053823794.1 and WP_053824598.1 | -
L-glutamate transport via ABC system (periplasm) | ATP [cytosol] + H2O [cytosol] + L-Glutamate [periplasm] → ADP [cytosol] + L-Glutamate [cytosol] + H+ [cytosol] + Phosphate [cytosol] | several | 3.6.3.21 | gltK and FOB47_RS12335 and FOB47_RS12320 and FOB47_RS12325 | -
L-glutamate transport via proton symport, reversible (periplasm) | L-Glutamate [periplasm] + H+ [periplasm] ⇌ L-Glutamate [cytosol] + H+ [cytosol] | several | - | FOB47_RS20770 | -
Na+/glutamate symport (periplasm) | L-Glutamate [periplasm] + Sodium [periplasm] → L-Glutamate [cytosol] + Sodium [cytosol] | several | - | WP_053824591.1 | -
Glycine betaine transport via ABC system (periplasm) | ATP [cytosol] + H2O [cytosol] + Glycine betaine [periplasm] → ADP [cytosol] + Glycine betaine [cytosol] + H+ [cytosol] + Phosphate [cytosol] | several | - | (WP_053821368.1 and WP_053821370.1 and WP_053823028.1) or (WP_053821369.1 and WP_053821370.1 and WP_053823028.1) | -
Glycine betaine transport via proton symport (periplasm) | Glycine betaine [periplasm] + H+ [periplasm] → Glycine betaine [cytosol] + H+ [cytosol] | several | - | WP_053822368.1 | -
Sn-Glycerol 2-phosphate transport via ABC system (periplasm) | ATP [cytosol] + H2O [cytosol] + Glycerol 2-phosphate [periplasm] → ADP [cytosol] + Glycerol 2-phosphate [cytosol] + H+ [cytosol] + Phosphate [cytosol] | several | - | WP_006578418.1 and FOB47_RS18755 and ugpE and WP_053822031.1 | -
Sn-Glycerol 3-phosphate transport via ABC system (periplasm) | ATP [cytosol] + H2O [cytosol] + Glycerol 3-phosphate [periplasm] → ADP [cytosol] + Glycerol 3-phosphate [cytosol] + H+ [cytosol] + Phosphate [cytosol] | several | 3.6.3.20 | WP_006578418.1 and FOB47_RS18755 and ugpE and WP_053822031.1 | -
Glycolate transport via proton symport, reversible (periplasm) | Glycolate [periplasm] + H+ [periplasm] ⇌ Glycolate [cytosol] + H+ [cytosol] | several | - | FOB47_RS20185 or WP_053823365.1 | -
Glycerol transport via channel (periplasm) | Glycerol [cytosol] ⇌ Glycerol [periplasm] | several | - | none (spontaneous) | -
Reduced glutathione via ABC system (periplasm) | ATP [cytosol] + H2O [cytosol] + Reduced glutathione [periplasm] → ADP [cytosol] + Reduced glutathione [cytosol] + H+ [cytosol] + Phosphate [cytosol] | several | - | gsiB and WP_053823761.1 and WP_053823762.1 and WP_053824594.1 | -
H2O transport via diffusion (periplasm) | H2O [periplasm] ⇌ H2O [cytosol] | several | - | FOB47_RS25110 or aqpZ (can also be spontaneous) | -
H2s transport (periplasm) | Hydrogen sulfide [cytosol] → Hydrogen sulfide [periplasm] | several | - | none (spontaneous) | -
Hexanoate transport via proton symport, reversible (periplasm) | H+ [periplasm] + Hexanoate (n-C6:0) [periplasm] ⇌ H+ [cytosol] + Hexanoate (n-C6:0) [cytosol] | several | - | WP_053823769.1 | -
L-histidine transport via ABC system (periplasm) | ATP [cytosol] + H2O [cytosol] + L-Histidine [periplasm] → ADP [cytosol] + H+ [cytosol] + L-Histidine [cytosol] + Phosphate [cytosol] | several | 3.6.3.21 | WP_053823794.1 and WP_053824598.1 | -
L-histidine reversible transport via proton symport (periplasm) | H+ [periplasm] + L-Histidine [periplasm] ⇌ H+ [cytosol] + L-Histidine [cytosol] | several | - | WP_053823787.1 | -
ICITt kt | H+ [periplasm] + Isocitrate [periplasm] ⇌ H+ [cytosol] + Isocitrate [cytosol] | several | - | FOB47_RS22905 | -
L-isoleucine transport via ABC system (periplasm) | ATP [cytosol] + H2O [cytosol] + L-Isoleucine [periplasm] → ADP [cytosol] + H+ [cytosol] + L-Isoleucine [cytosol] + Phosphate [cytosol] | several | - | (WP_006576578.1 and WP_006576581.1 and WP_053821892.1 and WP_053823349.1 and WP_053823350.1) or (WP_006576578.1 and WP_006576581.1 and FOB47_RS09835 and WP_053823349.1 and WP_053823350.1) or (WP_006576578.1 and WP_006576581.1 and WP_053823349.1 and WP_053823350.1 and FOB47_RS09520) or (FOB47_RS11465 and FOB47_RS24935 and WP_053822849.1 and WP_053823191.1 and WP_053824066.1) | -
Isethionate transport via ABC system (periplasm) | ATP [cytosol] + H2O [cytosol] + Isethionic acid [periplasm] → ADP [cytosol] + H+ [cytosol] + Isethionic acid [cytosol] + Phosphate [cytosol] | several | - | (FOB47_RS12295 and WP_053823855.1 and FOB47_RS03490) or (FOB47_RS19045 and WP_053823855.1 and FOB47_RS03490) or (WP_053822070.1 and WP_053822429.1 and FOB47_RS06040) or (WP_053822430.1 and WP_053823855.1 and FOB47_RS03490) or (WP_053823741.1 and WP_053823751.1 and WP_082371762.1) or (WP_053823751.1 and FOB47_RS06040 and WP_082371762.1) or (FOB47_RS06040 and WP_053824045.1 and WP_082371762.1) or (FOB47_RS03490 and WP_053824192.1 and FOB47_RS03495) | -
KDO(2)-lipid IV A transport via ABC system (periplasm) | ATP [cytosol] + H2O [cytosol] + KDO(2)-lipid IV(A) [cytosol] → ADP [cytosol] + H+ [cytosol] + Phosphate [cytosol] + KDO(2)-lipid IV(A) [periplasm] | several | - | WP_053821344.1 or WP_053823014.1 | -
L-leucine transport via ABC system (periplasm) | ATP [cytosol] + H2O [cytosol] + L-Leucine [periplasm] → ADP [cytosol] + H+ [cytosol] + L-Leucine [cytosol] + Phosphate [cytosol] | several | - | (WP_006576578.1 and WP_006576581.1 and WP_053823349.1 and WP_053823350.1) or (WP_006576578.1 and WP_006576581.1 and WP_053821892.1 and WP_053823349.1 and WP_053823350.1) or (WP_006576578.1 and WP_006576581.1 and FOB47_RS21850 and WP_053823349.1 and WP_053823350.1) or (WP_006576578.1 and WP_006576581.1 and FOB47_RS09835 and WP_053823349.1 and WP_053823350.1) or (WP_006576578.1 and WP_006576581.1 and WP_053823349.1 and WP_053823350.1 and FOB47_RS09520) or (FOB47_RS11465 and FOB47_RS24935 and WP_053822849.1 and WP_053823191.1 and WP_053824066.1) | -
L-lactate reversible transport via proton symport (periplasm) | H+ [periplasm] + L-Lactate [periplasm] ⇌ H+ [cytosol] + L-Lactate [cytosol] | several | - | FOB47_RS20185 or WP_053823365.1 | -
D-Malate transport via proton symport (2 H) (periplasm) | 2 H+ [periplasm] + D-Malate [periplasm] → 2 H+ [cytosol] + D-Malate [cytosol] | several | - | FOB47_RS24630 or WP_053823750.1 | -
Malate transport via proton symport (2 H) (periplasm) | 2 H+ [periplasm] + L-Malate [periplasm] → 2 H+ [cytosol] + L-Malate [cytosol] | several | - | FOB47_RS24630 or WP_053823750.1 | -
Methanol reversible transport via diffusion (periplasm) | Methanol [periplasm] ⇌ Methanol [cytosol] | several | - | none (spontaneous) | -

Subsystem: Transport, Inner Membrane